Organism: Thiorhodococcus mannitoliphagus. Proteins placed by automatic annotation (unreviewed entries).

Sub-pathway: FMN from riboflavin (ATP route)
Step 1 of 1: riboflavin kinase (EC 2.7.1.26); FAD synthase (EC 2.7.7.2). Genes: ribF (G3480_04335, A0A6P1DNE5)
  riboflavin + ATP = FMN + ADP + H(+) [RHEA:14357]
  FMN + ATP + H(+) = FAD + diphosphate [RHEA:17237]

Pathway: FMN biosynthesis (cofactor biosynthesis) in Thiorhodococcus mannitoliphagus.
